Organism: Rickettsia australis str. Cutlack. Proteins placed by automatic annotation (unreviewed entries).

Sub-pathway: dUMP from dCTP (dUTP route)
Step 1 of 2: dCTP deaminase (EC 3.5.4.13). Genes: dcd (MC5_00740, H8K945)
  dCTP + H2O + H(+) = dUTP + NH4(+) [RHEA:22680]
Step 2 of 2: dUTP diphosphatase (EC 3.6.1.23). Genes: dut (MC5_05105, H8K7R4)
  dUTP + H2O = dUMP + diphosphate + H(+) [RHEA:10248]

Pathway: dUMP biosynthesis (pyrimidine metabolism) in Rickettsia australis str. Cutlack.
